Propanoate metabolism - Alteromonas naphthalenivorans
KEGG pathway alt00640
Organism: Alteromonas naphthalenivorans (Prokaryotes > Bacteria > other Gammaproteobacteria > Alteromonas)
The steps and any description are KEGG's general ones. This genome's genes are matched to them by orthology.
Class: Metabolism > Carbohydrate metabolism

Methylcitrate cycle (module M00982, complete in this genome):
Step 1: Oxaloacetate + Propanoyl-CoA <=> 2-Methylcitrate. 2-Methylcitrate + CoA <=> Propanoyl-CoA + Oxaloacetate + H2O (R00931, EC 2.3.3.5). Catalysed by 2-methylcitrate synthase: ambt_01725.
Step 2: 2-Methylcitrate => 2-Methyl-trans-aconitate. 2-Methylcitrate <=> 2-Methyl-trans-aconitate + H2O (R11263, EC 4.2.1.117). Catalysed by 2-methylcitrate dehydratase (2-methyl-trans-aconitate forming): ambt_01720.
Step 3: 2-Methyl-trans-aconitate <=> (Z)-But-2-ene-1,2,3-tricarboxylate (R11264, EC 5.3.3.-). Catalysed by 2-methylaconitate isomerase: ambt_01715.
Step 4: (Z)-But-2-ene-1,2,3-tricarboxylate <=> (2S,3R)-3-Hydroxybutane-1,2,3-tricarboxylate. (2S,3R)-3-Hydroxybutane-1,2,3-tricarboxylate <=> (Z)-But-2-ene-1,2,3-tricarboxylate + H2O (R04425, EC 4.2.1.99). Catalysed by aconitate hydratase 2 / 2-methylisocitrate dehydratase: ambt_14830, ambt_14840.
Step 5: (2S,3R)-3-Hydroxybutane-1,2,3-tricarboxylate <=> Succinate. (2S,3R)-3-Hydroxybutane-1,2,3-tricarboxylate <=> Pyruvate + Succinate (R00409, EC 4.1.3.30). Catalysed by methylisocitrate lyase: prpB (ambt_01730).
Step 6: Succinate => Fumarate. Quinone + Succinate <=> Hydroquinone + Fumarate (R02164, EC 1.3.5.1). Catalysed by succinate dehydrogenase flavoprotein subunit: sdhA (ambt_07565); succinate dehydrogenase iron-sulfur subunit: ambt_07570; succinate dehydrogenase cytochrome b subunit: ambt_07555; succinate dehydrogenase membrane anchor subunit: ambt_07560.
Step 7: Fumarate => (S)-Malate. (S)-Malate <=> Fumarate + H2O (R01082, EC 4.2.1.2). Catalysed by fumarate hydratase, class I: ambt_07950; fumarate hydratase, class II: ambt_01545.
Step 8: (S)-Malate => Oxaloacetate. (S)-Malate + NAD+ <=> Oxaloacetate + NADH + H+ (R00342, EC 1.1.1.37). Catalysed by malate dehydrogenase: ambt_00415.

Further reactions:
Propenoyl-CoA <=> 3-Hydroxypropionyl-CoA. 3-Hydroxypropionyl-CoA <=> Propenoyl-CoA + H2O (R03045, EC 4.2.1.17). Catalysed by 3-hydroxyacyl-CoA dehydrogenase / enoyl-CoA hydratase / 3-hydroxybutyryl-CoA epimerase: fadJ (ambt_12355); 3-hydroxyacyl-CoA dehydrogenase / enoyl-CoA hydratase / 3-hydroxybutyryl-CoA epimerase / enoyl-CoA isomerase: fadB (ambt_15565).
3-Oxopropanoate => Acetyl-CoA. 3-Oxopropanoate + CoA + NAD+ <=> Acetyl-CoA + CO2 + NADH + H+ (R00705, EC 1.2.1.18, 1.2.1.27). Catalysed by malonate-semialdehyde dehydrogenase (acetylating) / methylmalonate-semialdehyde dehydrogenase: ambt_18540, ambt_18370.
3-Oxopropanoate => Acetyl-CoA. 3-Oxopropanoate + CoA + NADP+ <=> Acetyl-CoA + CO2 + NADPH + H+ (R00706, EC 1.2.1.18). Catalysed by malonate-semialdehyde dehydrogenase (acetylating) / methylmalonate-semialdehyde dehydrogenase: ambt_18540, ambt_18370.
Propanoyl-CoA <=> Propionyladenylate. Propionyladenylate + CoA <=> AMP + Propanoyl-CoA (R00926, EC 6.2.1.1, 6.2.1.17). Catalysed by acetyl-CoA synthetase: ambt_00275; propionyl-CoA synthetase: ambt_11490.
Propionyladenylate <=> Propanoate. ATP + Propanoate <=> Diphosphate + Propionyladenylate (R01354, EC 6.2.1.1, 6.2.1.17). Catalysed by acetyl-CoA synthetase: ambt_00275; propionyl-CoA synthetase: ambt_11490.
Propanoyl phosphate <=> Propanoyl-CoA. Propanoyl-CoA + Orthophosphate <=> Propanoyl phosphate + CoA (R00921, EC 2.3.1.8). Catalysed by phosphate acetyltransferase: ambt_11425.
Thiamin diphosphate + 2-Oxobutanoate => 2-(alpha-Hydroxypropyl)thiamine diphosphate. 2-Oxobutanoate + Thiamin diphosphate <=> 2-(alpha-Hydroxypropyl)thiamine diphosphate + CO2 (R10996, EC 1.2.4.4). Catalysed by 2-oxoisovalerate dehydrogenase E1 component subunit alpha: ambt_07965; 2-oxoisovalerate dehydrogenase E1 component subunit beta: ambt_07970.
2-(alpha-Hydroxypropyl)thiamine diphosphate + Enzyme N6-(lipoyl)lysine <=> Enzyme N6-(S-propyldihydrolipoyl)lysine + Thiamin diphosphate (R10997, EC 1.2.4.4). Catalysed by 2-oxoisovalerate dehydrogenase E1 component subunit alpha: ambt_07965; 2-oxoisovalerate dehydrogenase E1 component subunit beta: ambt_07970.
Enzyme N6-(S-propyldihydrolipoyl)lysine => Enzyme N6-(dihydrolipoyl)lysine + Propanoyl-CoA. Propanoyl-CoA + Enzyme N6-(dihydrolipoyl)lysine <=> CoA + Enzyme N6-(S-propyldihydrolipoyl)lysine (R10998, EC 2.3.1.168). Catalysed by 2-oxoisovalerate dehydrogenase E2 component (dihydrolipoyl transacylase): ambt_07975.
Enzyme N6-(dihydrolipoyl)lysine => Enzyme N6-(lipoyl)lysine. Enzyme N6-(dihydrolipoyl)lysine + NAD+ <=> Enzyme N6-(lipoyl)lysine + NADH + H+ (R07618, EC 1.8.1.4). Catalysed by dihydrolipoyl dehydrogenase: ambt_02325.
Propanoate <=> Propanoyl phosphate. ATP + Propanoate <=> ADP + Propanoyl phosphate (R01353, EC 2.7.2.1). Catalysed by acetate kinase: ambt_11430.
3-Oxopropanoate <=> beta-Alanine. L-Alanine + 3-Oxopropanoate <=> Pyruvate + beta-Alanine (R00907, EC 2.6.1.18). Catalysed by beta-alanine--pyruvate transaminase: ambt_18375.
Acetyl-CoA => Malonyl-CoA. ATP + Acetyl-CoA + HCO3- <=> ADP + Orthophosphate + Malonyl-CoA (R00742, EC 6.4.1.2). Catalysed by acetyl-CoA carboxylase, biotin carboxylase subunit: ambt_21045; acetyl-CoA carboxylase carboxyl transferase subunit alpha: ambt_13630; acetyl-CoA carboxylase carboxyl transferase subunit beta: ambt_05065; acetyl-CoA carboxylase biotin carboxyl carrier protein: ambt_21040.
(S)-Methylmalonate semialdehyde => Propanoyl-CoA. (S)-Methylmalonate semialdehyde + CoA + NAD+ <=> Propanoyl-CoA + CO2 + NADH + H+ (R00935, EC 1.2.1.27). Catalysed by malonate-semialdehyde dehydrogenase (acetylating) / methylmalonate-semialdehyde dehydrogenase: ambt_18540, ambt_18370.
Succinate <=> Succinyl-CoA. ATP + Succinate + CoA <=> ADP + Orthophosphate + Succinyl-CoA (R00405, EC 6.2.1.5). Catalysed by succinyl-CoA synthetase alpha subunit: ambt_07590; succinyl-CoA synthetase beta subunit: ambt_07585.
Glycerone phosphate => Methylglyoxal. Glycerone phosphate <=> Methylglyoxal + Orthophosphate (R01016, EC 4.2.3.3). Catalysed by methylglyoxal synthase: mgsA (ambt_16070).
Methylglyoxal => Hydroxyacetone. Methylglyoxal + NADPH + H+ <=> Hydroxyacetone + NADP+ (R02528, EC 1.1.1.-). Catalysed by NADP-dependent alcohol dehydrogenase: ambt_14425.

Modules complete in this genome:
Methylcitrate cycle (M00982)
